# Mre11
Organism: Mus musculus (translated from human by orthology)
Identifier: Q61216
Protein name: Double-strand break repair protein MRE11

Regulation collected from pathway and interaction resources:
- Rad50 activates Mre11 [Cui2007, HINT, HPRD, IntAct, SIGNOR, Wang; PMID 17500065, 17694070, 24651726, 9590181, 9651580, 10888888, 16163361, 8756642, 19197236, 17713585]
- Atm (Serine-protein kinase ATM) activates Mre11 [HPRD, InnateDB, NetworKIN, PhosphoPoint, PhosphoSite, REACH, SIGNOR, SPIKE, Sparser, Wang, iPTMnet, phosphoELM; PMID 10608806, 17570479, 19709933, 26240375, 31353207, 32832601]
- Rbbp8 (DNA endonuclease RBBP8) activates Mre11 [HINT, IntAct, SPIKE, Wang; PMID 21052091, 25349192, 25558984, 26807646, 27561354, 17965729]
- Plk1 (Serine/threonine-protein kinase PLK1) inhibits Mre11 [PhosphoSite, REACH, RLIMS-P, SIGNOR, Sparser, iPTMnet; PMID 15845385, 28512243, 33066048]
- Nek1 (Serine/threonine-protein kinase Nek1) acts on Mre11 [HPRD, PhosphoPoint, SPIKE; PMID 14690447, 17145710]
- Parp1 activates Mre11 [SIGNOR, SPIKE; PMID 19629035, 18025084]
- Atr acts on Mre11 [SPIKE, iPTMnet; PMID 18077418]
- Csnk2a1 (Casein kinase II subunit alpha) activates Mre11 [HPRD, PhosphoSite, SIGNOR, iPTMnet, phosphoELM; PMID 28436950]
- Prmt1 (Protein arginine N-methyltransferase 1) activates Mre11 [SPIKE; PMID 15741314]
- Rpa2 (Replication protein A 32 kDa subunit) activates Mre11 [SIGNOR; PMID 19586055]
- Rps6kb1 (Ribosomal protein S6 kinase beta-1) inhibits Mre11 [PhosphoSite, REACH, SIGNOR; PMID 28967905]
- Ubqln4 (Ubiquilin-4) activates Mre11 [SIGNOR; PMID 30612738]
- Wdcp activates Mre11 [SIGNOR; PMID 30297404]
- Signalling regulators without a cited paper, each activates Mre11: Tp63 [Wang]
- Signalling regulators without a cited paper, each inhibits Mre11: Ube2n [Wang]
- Lef1 (Lymphoid enhancer-binding factor 1) induces transcription of Mre11 [ExTRI, HTRI, HTRIdb, NTNU.Curated, DoRothEA confidence D; PMID 20956948]
- Mycn (N-myc proto-oncogene protein) induces transcription of Mre11 [HTRI, HTRIdb, DoRothEA confidence D; PMID 16093321]
- Phosphorylation at Ser264 by Atm [HPRD, KEA, PhosphoSite, SIGNOR, phosphoELM; PMID 10608806, 17570479]
- Phosphorylation at Ser558 by Csnk2a1 [PhosphoSite, SIGNOR; PMID 28436950]
- Phosphorylation at Ser561 by Csnk2a1 [PhosphoSite, SIGNOR; PMID 28436950]
- Phosphorylation at Thr599 by Rps6kb1 [PhosphoSite, REACH, SIGNOR; PMID 28967905]
- Phosphorylation at Ser648 by Plk1 [PhosphoSite, REACH, RLIMS-P, SIGNOR, Sparser; PMID 28512243, 33066048]; Csnk2a1 [HPRD, PhosphoSite, phosphoELM]
- Phosphorylation at Ser674 by Atm [PhosphoSite, REACH, Sparser; PMID 26240375, 32832601]
- Phosphorylation at Ser686 by Csnk2a1 [PhosphoSite, SIGNOR; PMID 28436950]; Plk1 [PhosphoSite, REACH, Sparser; PMID 28512243]
- Binding partners, no direction known: Brca1 [BioGRID, Wang; PMID 11353843]; Ccne1 [HPRD, SPIKE; PMID 12607005, 17145710]; Dclre1b [SPIKE; PMID 18469862]; Mdc1 [HINT, SPIKE, Wang; PMID 12607003, 12607005, 18583988, 17145710]; Mre11 [DIP, HINT, IntAct; PMID 22078559, 22231403, 23912341, 36577401]